A KEGG organism pathway
Organism: Eubacterium limosum (Prokaryotes > Bacteria > Clostridia > Eubacterium)
Genes are placed on KEGG's reference pathway by orthology. The organism may not use every step.

Reactions
Ubiquinone + NADH + H+ => Ubiquinol + NAD+. Ubiquinone + NADH + H+ + 4 H+ <=> Ubiquinol + NAD+ + 4 H+ (R11945, EC 7.1.1.2). Catalysed by NADH-quinone oxidoreductase subunit E: B2M23_10125; NADH-quinone oxidoreductase subunit F: B2M23_10130, B2M23_16040.

Other genes on the map
B2M23_17670: ATP synthase subunit
B2M23_18730: ATP synthase subunit
B2M23_17675: V-type ATP synthase subunit
B2M23_18725: V-type ATP synthase subunit
B2M23_17660: hypothetical protein [K02119]
B2M23_18755: ATPase [K02119]
B2M23_17680: V-type ATP synthase subunit
B2M23_18720: V-type ATP synthase subunit
B2M23_17655: hypothetical protein [K02121]
B2M23_17665: V-type ATP synthase subunit F [K02122]
B2M23_18740: ATPase [K02122]
B2M23_17640: hypothetical protein [K02107]
B2M23_17645: MFS transporter [K02123]
B2M23_18750: ATPase [K02123]
B2M23_17650: permease [K02124]
B2M23_18745: ATPase [K02124]
B2M23_06670: inorganic pyrophosphatase [K01507; EC 3.6.1.1]
B2M23_08255: inorganic diphosphatase [K15986; EC 3.6.1.1]
B2M23_02020: RNA degradosome polyphosphate kinase [K00937; EC 2.7.4.1]

Name of this pathway: Oxidative phosphorylation - Eubacterium limosum
KEGG pathway elim00190
Class: Metabolism > Energy metabolism

Modules complete in this genome
V/A-type ATPase, prokaryotes (M00159)
